Relaxin receptors

Organism: Danio rerio
Source: Reactome R-DRE-444821

Inferred computationally, by protein orthology, from the curated human pathway; names of forms and residue numbers follow that pathway's proteins.

Evidence (PubMed): 12826326, 17293890

Parent pathway: Peptide ligand-binding receptors

Steps (the source gives no order):

Step 1: Relaxin 3 receptor 1 binds relaxin 3
Reaction: Relaxin-3 [extracellular region] + RXFP3 [plasma membrane] -> RXFP3:Relaxin-3 [plasma membrane]
Where:
  Relaxin-3 = complex of rln3a(119-142), rln3a(26-52)
  RXFP3:Relaxin-3 = complex of Relaxin-3, RXFP3
Evidence (PubMed): 17293890, 14522968

Step 2: Relaxin receptor 1 binds relaxin 2 and 3
Reaction: Relaxin-3 [extracellular region] + RXFP1 [plasma membrane] -> RXFP1:Relaxin-2,Relaxin-3 [plasma membrane]
Where:
  RXFP1:Relaxin-2,Relaxin-3 = complex of Relaxin-3, RXFP1
Evidence (PubMed): 20138959, 12506116, 17293890, 11809971

Step 3: Relaxin 3 receptor 2 binds relaxin 3 and INSL5
Reaction: Homologues of RXFP4 [plasma membrane] + RXFP4 ligands [extracellular region] -> RXFP4:RXFP4 ligands [plasma membrane]
Where:
  Homologues of RXFP4 = any of rxfp3, rxfp3.2b
  RXFP4 ligands = any of Insulin-like peptide 5, Relaxin-3
  Insulin-like peptide 5 = complex of insl5a(115-135), insl5a(23-46)
  RXFP4:RXFP4 ligands = complex of Homologues of RXFP4, RXFP4 ligands
Evidence (PubMed): 15525639, 14522967, 17293890

Step 4: Relaxin receptor 2 binds relaxin 2 and INSL3
Reaction: Insulin-like peptide 3 [extracellular region] + rxfp2a [plasma membrane] -> RXFP2:RXFP2 ligands [plasma membrane]
Where:
  Insulin-like peptide 3 = complex of INSL3(21-55), INSL3(106-131)
  RXFP2:RXFP2 ligands = complex of Insulin-like peptide 3, rxfp2a
Evidence (PubMed): 12506116, 17293890, 12114498

Genes (7): insl3, insl5a, rln3a, rxfp1, rxfp2a, rxfp3, rxfp3.2b